EMBL GEMs Sediminibacterium ginsengisoli DSM 22335: Histidine metabolism
Organism: Sediminibacterium ginsengisoli DSM 22335
14 reactions and 16 genes.
The model file names no subsystems; reactions are grouped by the subsystem or pathway that their identifiers have in BiGG, VMH, KEGG or MetaCyc, so a group may be only a fragment of its pathway.

reaction | equation | compartment | EC | gene rule | PMID
PRPPS: Phosphoribosylpyrophosphate synthetase | ATP + Alpha-D-Ribose 5-phosphate ⇌ AMP + H+ + 5-Phospho-alpha-D-ribose 1-diphosphate | cytosol | 2.7.6.1 | WP_078829853.1 | -
ATPPRT: ATP phosphoribosyltransferase | ATP + 5-Phospho-alpha-D-ribose 1-diphosphate → Diphosphate + 1-(5-Phosphoribosyl)-ATP | cytosol | 2.4.2.17 | WP_078830216.1 | -
PRATPP: Phosphoribosyl-ATP pyrophosphatase | H2O + 1-(5-Phosphoribosyl)-ATP → H+ + Diphosphate + 1-(5-Phosphoribosyl)-AMP | cytosol | 3.6.1.31 | WP_078830235.1 or WP_078830495.1 | -
PRAMPC: Phosphoribosyl-AMP cyclohydrolase | H2O + 1-(5-Phosphoribosyl)-AMP → 1-(5-Phosphoribosyl)-5-[(5-phosphoribosylamino)methylideneamino]imidazole-4-carboxamide | cytosol | 3.5.4.19 | WP_078830235.1 or WP_078830495.1 | -
PRMICI: 1-(5-phosphoribosyl)-5-[(5-phosphoribosylamino)methylideneamino)imidazole-4-carboxamide isomerase | 1-(5-Phosphoribosyl)-5-[(5-phosphoribosylamino)methylideneamino]imidazole-4-carboxamide ⇌ 5-[(5-phospho-1-deoxyribulos-1-ylamino)methylideneamino]-1-(5-phosphoribosyl)imidazole-4-carboxamide | cytosol | 5.3.1.16 | WP_078830233.1 | -
IG3PS: Imidazole-glycerol-3-phosphate synthase | L-Glutamine + 5-[(5-phospho-1-deoxyribulos-1-ylamino)methylideneamino]-1-(5-phosphoribosyl)imidazole-4-carboxamide → 5-Amino-1-(5-Phospho-D-ribosyl)imidazole-4-carboxamide + D-erythro-1-(Imidazol-4-yl)glycerol 3-phosphate + L-Glutamate + H+ | cytosol | 4.1.3.- | WP_078831074.1 or (WP_078830234.1 and WP_078831075.1) | -
IGPDH: Imidazoleglycerol-phosphate dehydratase | D-erythro-1-(Imidazol-4-yl)glycerol 3-phosphate → H2O + 3-(Imidazol-4-yl)-2-oxopropyl phosphate | cytosol | 4.2.1.19 | WP_078830220.1 | -
HSTPT: Histidinol-phosphate transaminase | L-Glutamate + 3-(Imidazol-4-yl)-2-oxopropyl phosphate → 2-Oxoglutarate + L-Histidinol phosphate | cytosol | 2.6.1.9 | WP_078830217.1 | -
HISTP: Histidinol-phosphatase | H2O + L-Histidinol phosphate → L-Histidinol + Phosphate | cytosol | 3.1.3.15 | WP_078830220.1 or WP_078830770.1 | -
HISTD: Histidinol dehydrogenase | H2O + L-Histidinol + 2 NAD+ → 3 H+ + L-Histidine + 2 NADH | cytosol | 1.1.1.23 | WP_078830495.1 | -
HISDr: Histidase r | L-Histidine → Ammonium + Urocanate | cytosol | 4.3.1.3 | WP_078832393.1 | -
URCN: Urocanase | H2O + Urocanate → 4-Imidazolone-5-propanoate | cytosol | 4.2.1.49 | WP_078830500.1 | -
IZPN: Imidazolonepropionase | H2O + 4-Imidazolone-5-propanoate → H+ + N-Formimidoyl-L-glutamate | cytosol | 3.5.2.7 | WP_078830821.1 or WP_078831716.1 | -
FGLU: Formimidoylglutamase | H+ + H2O + N-Formimidoyl-L-glutamate → L-Glutamate + Formamide | cytosol | 3.5.3.8 | WP_078831718.1 | -